A KEGG organism pathway
Organism: Oenanthe melanoleuca (Eastern black-eared wheatear) (Eukaryotes > Animals > Birds > Passeriformes)
The steps and any description are KEGG's general ones. This genome's genes are matched to them by orthology.

## Interactions and regulation (reference wiring, genes placed by orthology)
- TNFSF10 activates 130261979 [TNFRSF10A_B].
- 130261979 [TNFRSF10A_B] activates FADD.
- FADD activates 130255261 [CASP8]/130255263 [CASP8] and CASP10.
- CASP10 activates BID.
- 130255261 [CASP8]/130255263 [CASP8] activates CASP6, CASP3, CASP7 and BID.
- CASP6 inhibits LMNA group (LMNA, LMNB2, LMNB1, 130257204 [LMNB]) and ACTB/ACTG1/130257313 [ACTB_G1].
- CASP7 inhibits PARP1 group (PARP1, 130258274 [PARP3_4], 130258476 [PARP3_4], 130258477 [PARP3_4]) and ACTB/ACTG1/130257313 [ACTB_G1].
- CASP3 inhibits SPTAN1, PARP1 group, DFFA and ACTB/ACTG1/130257313 [ACTB_G1].
- FASLG activates FAS.
- FAS activates FADD.
- CFLAR inhibits 130255261 [CASP8]/130255263 [CASP8] and CASP10.
- The complex of TRAF2 + ERN2/ERN1 activates MAP3K5.
- MAP3K5 activates MAPK10/MAPK8/MAPK9 by phosphorylation.
- MAPK10/MAPK8/MAPK9 inhibits BCL2L1 and BCL2 by phosphorylation.
- MAPK10/MAPK8/MAPK9 activates BID.
- MAPK10/MAPK8/MAPK9 activates JUN and FOS by phosphorylation.
- BCL2 inhibits BAX and BAK1.
- BCL2L1 inhibits BAX and BAK1.
- FOS induces expression of FAS, FASLG and BCL2L11.
- JUN induces expression of FAS, FASLG and BCL2L11.
- EIF2AK3 phosphorylates EIF2S1.
- EIF2S1 activates ATF4.
- ATF4 induces expression of DDIT3.
- DDIT3 indirectly inhibits BCL2L1 and BCL2.
- Calcium cation activates CAPN11/CAPN1/CAPN2.
- 130263924 [GZMB] group (130263924 [GZMB], 130264110 [GZMB], 130264164 [GZMB], 130264168 [GZMB]) inhibits TUBAL3 group (TUBAL3, TUBA8, TUBA1B, 130255332 [TUBA], 130255333 [TUBA], 130263577 [TUBA], 130265705 [TUBA], 130265707 [TUBA]), MCL1, LMNA group, PARP1 group and DFFA.
- 130263924 [GZMB] group activates CASP3, CASP7, 130255261 [CASP8]/130255263 [CASP8] and BID.
- TNFRSF1A activates the complex of FADD + TRADD and the complex of TRAF2 + RIPK1 + TRADD.
- The complex of FADD + TRADD activates 130255261 [CASP8]/130255263 [CASP8] and CASP10.
- TRAF2 activates DAB2IP and MAP3K14.
- DAB2IP activates MAP3K5.
- MAP3K14 activates CHUK/IKBKB/IKBKG by phosphorylation.
- CHUK/IKBKB/IKBKG phosphorylates NFKBIA.
- NFKBIA dissociates from NFKB1/RELA.
- NFKB1/RELA induces expression of PTPN13, CFLAR, XIAP group (XIAP, BIRC5, 130250579 [BIRC2_3], 130255644 [BIRC5]), GADD45A/GADD45G/GADD45B, TRAF1/TRAF2, BCL2L1 and BCL2A1.
- The complex of CASP2 + PIDD1 activates BID.
- CTSB group (CTSB, CTSC, CTSD, CTSH, CTSK, CTSL, CTSO, CTSS, CTSZ) inhibits BCL2L1, BCL2 and XIAP group.
- CTSB group activates BID.
- XIAP group inhibits CASP9, CASP3 and CASP7.
- CASP9 inhibits PARP1 group.
- CASP9 activates CASP6, CASP3 and CASP7.
- MCL1 inhibits BCL2L11.
- BCL2L11 inhibits BCL2L1 and BCL2.
- BCL2L11 activates BAX.
- DIABLO inhibits XIAP group.
- SEPTIN4 inhibits XIAP group.
- HTRA2 inhibits XIAP group.
- PMAIP1 inhibits BCL2 and BCL2L1.
- 130250318 [CYC] activates CASP9.
- 130250318 [CYC] binds APAF1.
- APAF1 activates CASP9.
- NGF activates NTRK1.
- NTRK1 indirectly activates PIK3CA group (PIK3CA, PIK3CB, PIK3CD, PIK3R3, PIK3R2, PIK3R1) and HRAS/KRAS/NRAS.
- HRAS/KRAS/NRAS activates RAF1.
- RAF1 activates MAP2K1/MAP2K2 by phosphorylation.
- MAP2K1/MAP2K2 activates MAPK1 by phosphorylation.
- MAPK1 indirectly induces expression of BCL2.
- PIK3CA group activates Phosphatidylinositol-3,4,5-trisphosphate.
- Phosphatidylinositol-3,4,5-trisphosphate activates 130266833 [PDPK1].
- 130266833 [PDPK1] activates AKT3/AKT1/130262764 [AKT] by phosphorylation.
- AKT3/AKT1/130262764 [AKT] activates CHUK/IKBKB/IKBKG by phosphorylation.
- CSF2RB activates HRAS/KRAS/NRAS.
- CSF2RB indirectly activates PIK3CA group.

## Genes
- PIK3CA (130256737): phosphatidylinositol 4,5-bisphosphate 3-kinase catalytic subunit alpha isoform [K00922; EC 2.7.1.153]
- PIK3CB (130256770): LOW QUALITY PROTEIN: phosphatidylinositol 4,5-bisphosphate 3-kinase catalytic subunit beta isoform [K00922; EC 2.7.1.153]
- PIK3CD (130261585): phosphatidylinositol 4,5-bisphosphate 3-kinase catalytic subunit delta isoform isoform X1 [K00922; EC 2.7.1.153]
- ENDOG (130259965): endonuclease G, mitochondrial [K01173]
- CTSC (130252127): dipeptidyl peptidase 1 [K01275; EC 3.4.14.1]
- 130263924: duodenase-1-like [K01353; EC 3.4.21.79]
- 130264110: mast cell protease 1A-like [K01353; EC 3.4.21.79]
- 130264164: mast cell protease 1A-like isoform X1 [K01353; EC 3.4.21.79]
- 130264168: mast cell protease 1A-like [K01353; EC 3.4.21.79]
- CTSB (130250789): cathepsin B [K01363; EC 3.4.22.1]
- CTSL (130265283): procathepsin L [K01365; EC 3.4.22.15]
- CTSH (130257559): pro-cathepsin H [K01366; EC 3.4.22.16]
- CAPN11 (130251197): calpain-11 isoform X1 [K01367; EC 3.4.22.52]
- CAPN1 (130262735): calpain-1 catalytic subunit isoform X1 [K01367; EC 3.4.22.52]
- CTSS (130263435): cathepsin S [K01368; EC 3.4.22.27]
- CTSK (130263422): cathepsin K [K01371; EC 3.4.22.38]
- CTSO (130252584): cathepsin O [K01374; EC 3.4.22.42]
- CTSD (130253940): cathepsin D [K01379; EC 3.4.23.5]
- APAF1 (130266186): apoptotic protease-activating factor [K02084]
- BAX (130250076): apoptosis regulator BAX [K02159]
- BCL2 (130249137): apoptosis regulator Bcl-2 [K02161]
- BCL2A1 (130257354): hematopoietic Bcl-2-related protein A1 [K02162]
- CASP2 (130259885): caspase-2 isoform X1 [K02186; EC 3.4.22.55]
- CASP3 (130252292): caspase-3 [K02187; EC 3.4.22.56]
- DFFA (130261710): DNA fragmentation factor, 45 kD, alpha subunit [K02310]
- DFFB (130261825): DNA fragmentation factor, 40 kD, beta subunit [K02311; EC 3.-.-.-]
- FADD (130254053): FAS-associated death domain protein [K02373]
- PTPN13 (130252634): tyrosine-protein phosphatase non-receptor type 13 [K02374]
- MCL1 (130263440): myeloid leukemia cell differntiation protein MCL-1 [K02539]
- NFKB1 (130252126): nuclear factor NF-kappa-B p105 subunit isoform X1 [K02580]
- NGF (130263760): nerve growth factor, beta [K02582]
- PIK3R3 (130256118): phosphatidylinositol 3-kinase regulatory subunit gamma isoform X1 [K02649]
- PIK3R2 (130264528): phosphatidylinositol 3-kinase regulatory subunit beta [K02649]
- PIK3R1 (130265049): phosphatidylinositol 3-kinase regulatory subunit alpha isoform X1 [K02649]
- HRAS (130253414): GTPase HRas [K02833]
- RIPK1 (130250432): receptor-interacting serine/threonine-protein kinase 1 isoform X1 [K02861; EC 2.7.11.1]
- TNFRSF1A (130254769): tumor necrosis factor receptor superfamily member 1A isoform X1 [K03158]
- TRADD (130258047): tumor necrosis factor receptor type 1-associated DEATH domain protein [K03171]
- TRAF1 (130260072): TNF receptor-associated factor 1 [K03172]
- TRAF2 (130260219): TNF receptor-associated factor 2 isoform X1 [K03173; EC 2.3.2.27]
- NTRK1 (130262596): high affinity nerve growth factor receptor [K03176; EC 2.7.10.1]
- EIF2S1 (130253857): eukaryotic translation initiation factor 2 subunit 1 [K03237]
- CAPN2 (130250773): calpain-2 catalytic subunit [K03853; EC 3.4.22.53]
- RAF1 (130258126): RAF proto-oncogene serine/threonine-protein kinase isoform X1 [K04366; EC 2.7.11.1]
- MAP2K1 (130257462): dual specificity mitogen-activated protein kinase kinase 1 [K04368; EC 2.7.12.2]
- MAP2K2 (130264419): dual specificity mitogen-activated protein kinase kinase 2 [K04369; EC 2.7.12.2]
- MAPK1 (130259590): mitogen-activated protein kinase 1 [K04371; EC 2.7.11.24]
- ATF4 (130261800): cyclic AMP-dependent transcription factor ATF-4 [K04374]
- FOS (130266853): protein c-Fos [K04379]
- FASLG (130256177): tumor necrosis factor ligand superfamily member 6 [K04389]
- FAS (130254603): tumor necrosis factor receptor superfamily member 6 [K04390]
- CASP6 (130252819): caspase-6 isoform X1 [K04396; EC 3.4.22.59]
- CASP7 (130254670): caspase-7 isoform X1 [K04397; EC 3.4.22.60]
- 130255261: caspase-8-like [K04398; EC 3.4.22.61]
- 130255263: caspase-8-like [K04398; EC 3.4.22.61]
- CASP9 (130261777): caspase-9 [K04399; EC 3.4.22.62]
- CASP10 (130255262): caspase-10 [K04400; EC 3.4.22.63]
- GADD45A (130256472): growth arrest and DNA-damage-inducible protein [K04402]
- GADD45G (130265318): growth arrest and DNA-damage-inducible protein [K04402]
- GADD45B (130266627): growth arrest and DNA-damage-inducible protein [K04402]
- MAP3K5 (130251886): mitogen-activated protein kinase kinase kinase 5 [K04426; EC 2.7.11.25]
- MAPK10 (130252708): mitogen-activated protein kinase 10 isoform X1 [K04440; EC 2.7.11.24]
- MAPK8 (130254720): mitogen-activated protein kinase 8 isoform X1 [K04440; EC 2.7.11.24]
- MAPK9 (130258632): mitogen-activated protein kinase 9 isoform X1 [K04440; EC 2.7.11.24]
- JUN (130256017): transcription factor Jun [K04448]
- DDIT3 (130265810): DNA damage-inducible transcript 3 protein [K04452]
- AKT3 (130250549): RAC-gamma serine/threonine-protein kinase isoform X1 [K04456; EC 2.7.11.1]
- AKT1 (130254114): RAC-alpha serine/threonine-protein kinase [K04456; EC 2.7.11.1]
- 130262764: RAC-beta serine/threonine-protein kinase-like isoform X1 [K04456; EC 2.7.11.1]
- MAP3K14 (130264129): mitogen-activated protein kinase kinase kinase 14 isoform X1 [K04466; EC 2.7.11.25]
- CHUK (130255162): inhibitor of nuclear factor kappa-B kinase subunit alpha [K04467; EC 2.7.11.10]
- BCL2L1 (130261540): bcl-2-like protein 1 [K04570]
- TNFSF10 (130256712): tumor necrosis factor ligand superfamily member 10 [K04721]
- 130261979: tumor necrosis factor receptor superfamily member 10A-like isoform X1 [K04722]
- CFLAR (130255260): CASP8 and FADD-like apoptosis regulator [K04724]
- XIAP (130253075): E3 ubiquitin-protein ligase XIAP isoform X1 [K04725; EC 2.3.2.27]
- BID (130262236): BH3 interacting domain death agonist [K04726]
- AIFM1 (130252968): apoptosis-inducing factor 1 [K04727; EC 1.-.-.-]
- ATM (130253679): serine-protein kinase ATM isoform X1 [K04728; EC 2.7.11.1]
- NFKBIA (130254071): NF-kappa-B inhibitor alpha [K04734]
- RELA (130262766): transcription factor p65 isoform X1 [K04735]
- CSF2RB (130248372): cytokine receptor common subunit beta [K04738]
- ITPR1 (130258144): inositol 1,4,5-trisphosphate receptor type 1 isoform X1 [K04958]
- ITPR2 (130265231): inositol 1,4,5-trisphosphate receptor type 2 isoform X1 [K04959]
- ITPR3 (130263660): inositol 1,4,5-trisphosphate receptor type 3 isoform X1 [K04960]
- 130257313: actin, cytoplasmic type 5 [K05692]
- ACTB (130259054): actin, cytoplasmic 1 [K05692]
- ACTG1 (130260338): actin, cytoplasmic 2 [K05692]
- SPTAN1 (130260101): spectrin alpha chain, non-erythrocytic 1 isoform X1 [K06114]
- 130266833: 3-phosphoinositide-dependent protein kinase 1-like [K06276; EC 2.7.11.1]
- IKBKB (130261961): inhibitor of nuclear factor kappa-B kinase subunit beta [K07209; EC 2.7.11.10]
- IKBKG (130266109): NF-kappa-B essential modulator isoform X1 [K07210]
- TUBAL3 (130248498): tubulin alpha chain-like 3 [K07374]
- 130255332: tubulin alpha-5 chain [K07374]
- 130255333: tubulin alpha-4A chain-like [K07374]
- 130263577: tubulin alpha-8 chain [K07374]
- TUBA8 (130264900): tubulin alpha-8 chain [K07374]
- 130265705: tubulin alpha-1A chain [K07374]
- TUBA1B (130265706): tubulin alpha-1B chain [K07374]
- 130265707: tubulin alpha-1C chain isoform X1 [K07374]
- 130257204: lamin-L(III)-like isoform X1 [K07611]
- LMNB2 (130264349): lamin-B2 [K07611]
- LMNB1 (130264864): lamin-B1 [K07611]
- KRAS (130248575): GTPase KRas isoform X1 [K07827]
- NRAS (130263584): GTPase NRas [K07828]
- CTSZ (130261287): cathepsin Z [K08568; EC 3.4.18.1]
- HTRA2 (130252080): serine protease HTRA2, mitochondrial [K08669; EC 3.4.21.108]
- BIRC5 (130250754): baculoviral IAP repeat-containing protein 5 [K08731]
- 130255644: baculoviral IAP repeat-containing protein 5 [K08731]
- 130250318: cytochrome c [K08738]
- ERN2 (130259312): serine/threonine-protein kinase/endoribonuclease IRE2 isoform X1 [K08852; EC 2.7.11.1, 3.1.26.-]
- ERN1 (130260397): serine/threonine-protein kinase/endoribonuclease IRE1 [K08852; EC 2.7.11.1, 3.1.26.-]
- EIF2AK3 (130252489): eukaryotic translation initiation factor 2-alpha kinase 3 [K08860; EC 2.7.11.1]
- PIDD1 (130254062): leucine-rich repeats and death domain-containing protein [K10130]
- PMAIP1 (130264960): phorbol-12-myristate-13-acetate-induced protein 1 [K10131]
- DIABLO (130259571): diablo [K10522]
- 130258274: LOW QUALITY PROTEIN: protein mono-ADP-ribosyltransferase PARP3-like [K10798; EC 2.4.2.-]
- 130258476: protein mono-ADP-ribosyltransferase PARP3-like [K10798; EC 2.4.2.-]
- 130258477: LOW QUALITY PROTEIN: protein mono-ADP-ribosyltransferase PARP3-like [K10798; EC 2.4.2.-]
- LMNA (130263158): lamin [K12641]
- BAK1 (130263807): bcl-2 homologous antagonist/killer [K14021]
- 130250579: inhibitor of apoptosis protein-like [K16060]
- BCL2L11 (130251450): Bcl-2-like protein 11 [K16341]
- SEPTIN4 (130260815): septin-4 isoform X1 [K16943]
- DAB2IP (130259987): disabled homolog 2-interacting protein [K19901]
- PARP1 (130250504): poly [ADP-ribose] polymerase 1 [K24070; EC 2.4.2.30]

This pathway is Apoptosis - Oenanthe melanoleuca (Eastern black-eared wheatear).
KEGG pathway oma04210
Class: Cellular Processes > Cell growth and death

Apoptosis is a genetically programmed process for the elimination of damaged or redundant cells by activation of caspases (aspartate-specific cysteine proteases). The onset of apoptosis is controlled by numerous interrelating processes. The 'extrinsic' pathway involves stimulation of members of the tumor necrosis factor (TNF) receptor subfamily, such as TNFRI, CD95/Fas or TRAILR (death receptors), located at the cell surface, by their specific ligands, such as TNF-alpha, FasL or TRAIL, respectively. The 'intrinsic' pathway is activated mainly by non-receptor stimuli, such as DNA damage, ER stress, metabolic stress, UV radiation or growth-factor deprivation. The central event in the 'intrinsic' pathway is the mitochondrial outer membrane permeabilization (MOMP), which leads to the release of cytochrome c. These two pathways converge at the level of effector caspases, such as caspase-3 and caspase-7. The third major pathway is initiated by the constituents of cytotoxic granules (e.g. Perforin and Granzyme B) that are released by CTLs (cytotoxic T-cells) and NK (natural killer) cells. Granzyme B, similarly to the caspases, cleaves its substrates after aspartic acid residues, suggesting that this protease has the ability to activate members of the caspase family directly. It is the balance between the pro-apoptotic and anti-apoptotic signals that eventually determines whether cells will undergo apoptosis, survive or proliferate. TNF family of ligands activates anti-apoptotic or cell-survival signals as well as apoptotic signals. NGF and Interleukin-3 promotes the survival, proliferation and differentiation of neurons or hematopoietic cells, respectively. Withdrawal of these growth factors leads to cell death, as described above.
